5,6,7,8-tetrahydromethanopterin biosynthesis in Natronorubrum texcoconense

Class: Cofactor biosynthesis. Proteins placed by automatic annotation (unreviewed entries).

Member: GTP cyclohydrolase IV (EC 3.5.4.39). Genes: mptA (SAMN04515672_3242, A0A1G9C7X9)
  GTP + H2O = 7,8-dihydroneopterin 2',3'-cyclic phosphate + formate + diphosphate + H(+) [RHEA:25860]
Member: beta-ribofuranosylphenol 5'-phosphate synthase (EC 2.4.2.54). Genes: SAMN04515672_3640 (A0A1G9DV87)
  5-phospho-alpha-D-ribose 1-diphosphate + 4-hydroxybenzoate + H(+) = 4-(beta-D-ribofuranosyl)phenol 5'-phosphate + CO2 + diphosphate [RHEA:48556]
